ecModel (Yeast-Species-GEMs, ec_Kluyveromyces_lactis_GEM): Butanoate metabolism
Organism: Kluyveromyces lactis
17 reactions and 8 genes.

1. 2-aceto-2-hydroxybutanoate synthase (arm)
   2-oxobutanoate + H+ + pyruvate => pmet_r_0016  (mitochondrion)
   Genes: (ILV6 [Q6CKA0_KLULA] and ILV2 [Q6CVE8_KLULA]) or ILV2 [Q6CVE8_KLULA]

2. 2-aceto-2-hydroxybutanoate synthase (No1)
   pmet_r_0016 [mitochondrion] + 1.7253e-05 prot_Q6CKA0 [cytoplasm] + 1.7253e-05 prot_Q6CVE8 [cytoplasm] => (S)-2-acetyl-2-hydroxybutanoate [mitochondrion] + carbon dioxide [mitochondrion]
   Genes: ILV6 [Q6CKA0_KLULA] and ILV2 [Q6CVE8_KLULA]

3. 2-aceto-2-hydroxybutanoate synthase (No2)
   pmet_r_0016 [mitochondrion] + 1.7253e-05 prot_Q6CVE8 [cytoplasm] => (S)-2-acetyl-2-hydroxybutanoate [mitochondrion] + carbon dioxide [mitochondrion]
   Genes: ILV2 [Q6CVE8_KLULA]

4. acetolactate synthase (arm)
   H+ + 2 pyruvate => pmet_r_0097  (mitochondrion)
   Genes: (ILV6 [Q6CKA0_KLULA] and ILV2 [Q6CVE8_KLULA]) or ILV2 [Q6CVE8_KLULA]

5. acetolactate synthase (No1)
   3.4507e-05 prot_Q6CKA0 [cytoplasm] + 3.4507e-05 prot_Q6CVE8 [cytoplasm] + pmet_r_0097 [mitochondrion] => 2-acetyllactic acid [mitochondrion] + carbon dioxide [mitochondrion]
   Genes: ILV6 [Q6CKA0_KLULA] and ILV2 [Q6CVE8_KLULA]

6. acetolactate synthase (No2)
   3.4507e-05 prot_Q6CVE8 [cytoplasm] + pmet_r_0097 [mitochondrion] => 2-acetyllactic acid [mitochondrion] + carbon dioxide [mitochondrion]
   Genes: ILV2 [Q6CVE8_KLULA]

7. (R,R)-butanediol dehydrogenase, EC 1.1.1.4
   (R,R)-2,3-butanediol + NAD => (R)-acetoin + H+ + NADH  (cytoplasm)
   Genes: BDH1 [YAL060W]

8. (R,R)-butanediol dehydrogenase (reversible), EC 1.1.1.4
   (R)-acetoin + H+ + NADH => (R,R)-2,3-butanediol + NAD  (cytoplasm)
   Genes: BDH1 [YAL060W]

9. acetyl-CoA C-acetyltransferase, EC 2.3.1.9
   2 acetyl-CoA => acetoacetyl-CoA + coenzyme A  (cytoplasm)
   Genes: ERG10 [Q6CR40_KLULA]

10. acetyl-CoA C-acetyltransferase (reversible), EC 2.3.1.9
   acetoacetyl-CoA + coenzyme A => 2 acetyl-CoA  (cytoplasm)
   Genes: ERG10 [Q6CR40_KLULA]

11. hydroxymethylglutaryl CoA synthase (No1)
   acetoacetyl-CoA + acetyl-CoA + H2O + 0.00066934 prot_Q6CRB0 => 3-hydroxy-3-methylglutaryl-CoA + coenzyme A + H+  (cytoplasm)
   Genes: ERG13 [Q6CRB0_KLULA]

12. acetyl-CoA C-acetyltransferase, EC 2.3.1.9
   2 acetyl-CoA => acetoacetyl-CoA + coenzyme A  (mitochondrion)
   Genes: ERG10 [Q6CR40_KLULA]

13. acetyl-CoA C-acetyltransferase (reversible), EC 2.3.1.9
   acetoacetyl-CoA + coenzyme A => 2 acetyl-CoA  (mitochondrion)
   Genes: ERG10 [Q6CR40_KLULA]

14. hydroxymethylglutaryl CoA synthase (No1)
   acetoacetyl-CoA [mitochondrion] + acetyl-CoA [mitochondrion] + H2O [mitochondrion] + 0.00066934 prot_Q6CRB0 [cytoplasm] => 3-hydroxy-3-methylglutaryl-CoA [mitochondrion] + coenzyme A [mitochondrion] + H+ [mitochondrion]
   Genes: ERG13 [Q6CRB0_KLULA]

15. 4-aminobutyrate transaminase (No1)
   2-oxoglutarate + gamma-aminobutyrate + 1.8038e-05 prot_Q6CJ86 => L-glutamate + succinic semialdehyde  (cytoplasm)
   Genes: UGA1 [GABAT_KLULA]

16. glutamate decarboxylase (No1)
   H+ + L-glutamate + 4.6874e-06 prot_Q6CT93 => carbon dioxide + gamma-aminobutyrate  (cytoplasm)
   Genes: GAD1 [Q6CT93_KLULA]

17. succinate-semialdehyde dehydrogenase (NADP) (No1)
   H2O + NADP(+) + succinic semialdehyde + 1.2291e-05 prot_Q6CMV1 => 2 H+ + NADPH + succinate  (cytoplasm)
   Genes: UGA2 [Q6CMV1_KLULA]